Organism: Photorhabdus cinerea. Proteins placed by automatic annotation (unreviewed entries).

Sub-pathway: malonyl-CoA from acetyl-CoA
Step 1 of 1: biotin carboxylase (EC 6.3.4.14). Genes: accC (C5469_13040, A0A7X5TIJ5)
  N(6)-biotinyl-L-lysyl-[protein] + hydrogencarbonate + ATP = N(6)-carboxybiotinyl-L-lysyl-[protein] + ADP + phosphate + H(+) [RHEA:13501]
Step 1 of 1: acetyl-CoA carboxytransferase (EC 2.1.3.15). Genes: accA (C5469_10035, A0A7X5QDP3), accD (C5469_14300, A0A7X5QF33), accA (C5469_17600, A0A7X5QG87)
  N(6)-carboxybiotinyl-L-lysyl-[protein] + acetyl-CoA = N(6)-biotinyl-L-lysyl-[protein] + malonyl-CoA [RHEA:54728]

Pathway: malonyl-CoA biosynthesis (lipid metabolism) in Photorhabdus cinerea.
